D-myo-inositol (1,4,5)-trisphosphate degradation

Organism: Zea mays B73
Source: MaizeGDB_E2P2_B73 E2P2 pathway table (computationally predicted pathway/genome database)

Identifier: PWY-6363
Pathway class: Cyclitol Degradation
Linked pathways: myo-inositol -> 3-phosphoinositide biosynthesis -> D-myo-inositol (1,4,5)-trisphosphate biosynthesis; D-myo-inositol (1,4,5)-trisphosphate -> D-myo-inositol (1,4,5)-trisphosphate biosynthesis
Evidence in the reference record: computational

Summary (from the reference record of this pathway):
Summary from MetaCyc: D-myo-inositol (1,4,5)-trisphosphate is a secondary messenger molecule used in signal transduction and lipid signaling in eukaryotic cells. It mediates the biological response of a large number of hormones and neurotransmitters in target cells by regulating calcium release from intracellular stores. D-myo-inositol (1,4,5)-trisphosphate is synthesized by hydrolysis of phosphatidylinositol 4,5-bisphosphate (PIP2), a phospholipid that is located in the plasma membrane, by the action of phospholipase C, as described in D-myo-inositol (1,4,5)-trisphosphate biosynthesis. Once formed, the levels of D-myo-inositol (1,4,5)-trisphosphate are tightly regulated by two mechanisms. In the first mechanism, which is described in this pathway, the compound is dephosphorylated in three successive steps, via D-myo-inositol (1,4)-bisphosphate and 1D-myo-inositol 4-monophosphate [PMID 6285891, 6095097], providing myo-inositol that can be recycled to the plasma membrane as posphatidylinositol. In the second mechanism, D-myo-inositol (1,4,5)-trisphosphate is phosphorylated further to generate additional phosphoinositol compounds, many of which play key roles in various cellular processes (see D-myo-inositol (1,3,4)-trisphosphate biosynthesis).

Reaction steps:
1. H2O + D-myo-inositol (1,4,5)-trisphosphate => D-myo-inositol (1,4)-bisphosphate + phosphate (EC 3.1.3.56; 3.1.3.56-RXN)
   enzyme: inositol-polyphosphate 5-phosphatase, encoded by Zm00001eb073770, Zm00001eb102240, Zm00001eb241060, Zm00001eb289190, Zm00001eb294010, Zm00001eb307100, Zm00001eb317410
2. D-myo-inositol (1,4)-bisphosphate + H2O => phosphate + 1D-myo-inositol 4-monophosphate (EC 3.1.3.57; 3.1.3.57-RXN)
   no enzyme is linked to this step in the database
3. 1D-myo-inositol 4-monophosphate + H2O => myo-inositol + phosphate (EC 3.1.3.25; RXN-10952)
   enzyme: inositol-phosphate phosphatase, encoded by Zm00001eb049310, Zm00001eb207300, Zm00001eb333360

Genes (10): Zm00001eb073770, Zm00001eb102240, Zm00001eb241060, Zm00001eb289190, Zm00001eb294010, Zm00001eb307100, Zm00001eb317410, Zm00001eb049310, Zm00001eb207300, Zm00001eb333360
